Aqp11
Organism: Rattus norvegicus (translated from human by orthology)
Evidence: text mining, prediction, high-throughput screens or automatic expansion of pathway diagrams; not curated as such by hand
Identifier: A0A8I6AAY4

Text-mined or predicted regulation:
- E2f4 regulates transcription of Aqp11 [HTRIdb, PAZAR, DoRothEA confidence D; PMID 17531812]
- Transcription factors without a cited paper, each regulates transcription of Aqp11: Foxa1, Gata3, Hnf4a, Tfap2c [PAZAR, DoRothEA confidence D]; Setdb1 [ENCODE-proximal]